Fluorobenzoate degradation - Spirosoma radiotolerans
KEGG pathway srd00364
Organism: Spirosoma radiotolerans (Prokaryotes > Bacteria > Bacteroidota > Spirosoma)
Genes are placed on KEGG's reference pathway by orthology. The organism may not use every step.
Only part of this genome's gene assignments is listed here.
Class: Metabolism > Xenobiotics biodegradation and metabolism

Reactions
5-Fluoromuconolactone => 2-Maleylacetate. 5-Fluoromuconolactone + H2O <=> 2-Maleylacetate + Hydrofluoric acid (R08120, EC 3.1.1.45). Catalysed by carboxymethylenebutenolidase: SD10_14410, SD10_27140.
4-Fluoromuconolactone => 2-Maleylacetate. 4-Fluoromuconolactone + H2O <=> 2-Maleylacetate + Hydrofluoric acid (R08121, EC 3.1.1.45). Catalysed by carboxymethylenebutenolidase: SD10_14410, SD10_27140.
